Tetrahydrobiopterin metabolism in Gorillibacterium timonense CSUR P2011
Subsystem of AGORA2 Gorillibacterium timonense CSUR P2011, a genome-scale metabolic model of Gorillibacterium timonense CSUR P2011, version 2.01. It holds 3 reactions and 5 genes.
Reactions are grouped by the subsystem they have in other AGORA2 strains.

- 6,7-dihydrobiopterin + H+ + NADH => NAD+ + 5,6,7,8-tetrahydrobiopterin in the cytoplasm. 6, 7-Dihydropteridine Reductase (EC 1.5.1.34), encoded by BN2684_RS03100 or BN2684_RS15380 or BN2684_RS15485 or BN2684_RS05205.
- GTP + H2O => 7,8-dihydroneopterin 3-triphosphate(4-) + Formate + H+ in the cytoplasm. GTP Cyclohydrolase I (EC 3.5.4.16), encoded by BN2684_RS13865.
- 6,7-dihydrobiopterin + H+ + NADPH => NADP+ + 5,6,7,8-tetrahydrobiopterin in the cytoplasm. NADPH:6, 7-Dihydropteridine Oxidoreductase Ec:1.5.1.34, encoded by BN2684_RS15380 or BN2684_RS15485 or BN2684_RS05205 or BN2684_RS03100.